Guanine degradation in Lottia gigantea

Class: Purine metabolism. Proteins placed by automatic annotation (unreviewed entries).

Sub-pathway: xanthine from guanine
Step 1 of 1: guanine deaminase (EC 3.5.4.3). Genes: LOTGIDRAFT_113990 (V4AYK6)
  guanine + H2O + H(+) = xanthine + NH4(+) [RHEA:14665]
